A KEGG organism pathway
Organism: Lachnoanaerobaculum gingivalis (Prokaryotes > Bacteria > Clostridia > Lachnoanaerobaculum)
The steps and any description are KEGG's general ones. This genome's genes are matched to them by orthology.

Reaction sequence 1:
1. Chorismate => Anthranilate. Chorismate + Ammonia <=> Anthranilate + Pyruvate + H2O (R00985, EC 4.1.3.27). Catalysed by anthranilate synthase component I: trpE (QJR73_12255); anthranilate synthase component II: QJR73_12260. Alternatively: Chorismate + L-Glutamine <=> Anthranilate + Pyruvate + L-Glutamate (R00986, EC 4.1.3.27). Catalysed by anthranilate synthase component I: trpE; anthranilate synthase component II: QJR73_12260.
2. Anthranilate <=> N-(5-Phospho-D-ribosyl)anthranilate. N-(5-Phospho-D-ribosyl)anthranilate + Diphosphate <=> Anthranilate + 5-Phospho-alpha-D-ribose 1-diphosphate (R01073, EC 2.4.2.18). Catalysed by anthranilate phosphoribosyltransferase: trpD (QJR73_12265).
3. N-(5-Phospho-D-ribosyl)anthranilate <=> 1-(2-Carboxyphenylamino)-1-deoxy-D-ribulose 5-phosphate (R03509, EC 5.3.1.24). Catalysed by phosphoribosylanthranilate isomerase: QJR73_12275.
4. 1-(2-Carboxyphenylamino)-1-deoxy-D-ribulose 5-phosphate <=> Indoleglycerol phosphate. 1-(2-Carboxyphenylamino)-1-deoxy-D-ribulose 5-phosphate <=> Indoleglycerol phosphate + CO2 + H2O (R03508, EC 4.1.1.48). Catalysed by indole-3-glycerol phosphate synthase: trpC (QJR73_12270).
5. Indoleglycerol phosphate <=> L-Tryptophan. L-Serine + Indoleglycerol phosphate <=> L-Tryptophan + D-Glyceraldehyde 3-phosphate + H2O (R02722, EC 4.2.1.20). Catalysed by tryptophan synthase alpha chain: trpA (QJR73_12285); tryptophan synthase beta chain: trpB (QJR73_12280); tryptophan synthase beta chain: QJR73_11090.

Reaction sequence 2 (genes listed for only part of it):
1. Phosphoenolpyruvate + D-Erythrose 4-phosphate => 2-Dehydro-3-deoxy-D-arabino-heptonate 7-phosphate. Phosphoenolpyruvate + D-Erythrose 4-phosphate + H2O <=> 2-Dehydro-3-deoxy-D-arabino-heptonate 7-phosphate + Orthophosphate (R01826, EC 2.5.1.54). Catalysed by 3-deoxy-7-phosphoheptulonate synthase: QJR73_11790; 3-deoxy-7-phosphoheptulonate synthase: aroF (QJR73_12250).
2. 2-Dehydro-3-deoxy-D-arabino-heptonate 7-phosphate => 3-Dehydroquinate. 2-Dehydro-3-deoxy-D-arabino-heptonate 7-phosphate <=> 3-Dehydroquinate + Orthophosphate (R03083, EC 4.2.3.4). Catalysed by 3-dehydroquinate synthase: aroB (QJR73_05155).
3. 3-Dehydroquinate <=> 3-Dehydroshikimate. 3-Dehydroquinate <=> 3-Dehydroshikimate + H2O (R03084, EC 4.2.1.10). Catalysed by 3-dehydroquinate dehydratase II: aroQ (QJR73_04555).
4. 3-Dehydroshikimate <=> Shikimate. Reaction R02413. No gene is listed for this step.
5. Shikimate => Shikimate 3-phosphate. ATP + Shikimate <=> ADP + Shikimate 3-phosphate (R02412, EC 2.7.1.71). Catalysed by shikimate kinase: QJR73_02320, QJR73_09165.
6. Shikimate 3-phosphate <=> 5-O-(1-Carboxyvinyl)-3-phosphoshikimate. Phosphoenolpyruvate + Shikimate 3-phosphate <=> Orthophosphate + 5-O-(1-Carboxyvinyl)-3-phosphoshikimate (R03460, EC 2.5.1.19). Catalysed by 3-phosphoshikimate 1-carboxyvinyltransferase: aroA (QJR73_04490).
7. 5-O-(1-Carboxyvinyl)-3-phosphoshikimate => Chorismate. 5-O-(1-Carboxyvinyl)-3-phosphoshikimate <=> Chorismate + Orthophosphate (R01714, EC 4.2.3.5). Catalysed by chorismate synthase: aroC (QJR73_02115).

Reaction sequence 3:
1. Chorismate <=> Prephenate (R01715, EC 5.4.99.5). Catalysed by chorismate mutase: QJR73_10390; chorismate mutase: QJR73_03740.
2. Prephenate => Phenylpyruvate. Prephenate <=> Phenylpyruvate + H2O + CO2 (R01373, EC 4.2.1.51). Catalysed by prephenate dehydratase: pheA (QJR73_05575).
3. Phenylpyruvate <=> L-Phenylalanine. L-Phenylalanine + 2-Oxoglutarate <=> Phenylpyruvate + L-Glutamate (R00694, EC 2.6.1.1). Catalysed by aspartate aminotransferase: QJR73_05630.

Reaction sequence 4:
1. Chorismate <=> Prephenate. Reaction R01715 (QJR73_10390, QJR73_03740), as in step 1 of reaction sequence 3.
2. Prephenate <=> 3-(4-Hydroxyphenyl)pyruvate. Prephenate + NAD+ <=> 3-(4-Hydroxyphenyl)pyruvate + CO2 + NADH + H+ (R01728, EC 1.3.1.12). Catalysed by prephenate dehydrogenase: QJR73_04495.
3. 3-(4-Hydroxyphenyl)pyruvate <=> L-Tyrosine. L-Tyrosine + 2-Oxoglutarate <=> 3-(4-Hydroxyphenyl)pyruvate + L-Glutamate (R00734, EC 2.6.1.1). Catalysed by aspartate aminotransferase: QJR73_05630.

Further reactions:
* L-Arogenate => L-Phenylalanine. L-Arogenate <=> L-Phenylalanine + H2O + CO2 (R00691, EC 4.2.1.51). Catalysed by prephenate dehydratase: pheA.
* Indoleglycerol phosphate <=> Indole. Indoleglycerol phosphate <=> Indole + D-Glyceraldehyde 3-phosphate (R02340, EC 4.2.1.20). Catalysed by tryptophan synthase alpha chain: trpA; tryptophan synthase beta chain: trpB; tryptophan synthase beta chain: QJR73_11090.
* Indole => L-Tryptophan. L-Serine + Indole <=> L-Tryptophan + H2O (R00674, EC 4.2.1.20). Catalysed by tryptophan synthase alpha chain: trpA; tryptophan synthase beta chain: trpB; tryptophan synthase beta chain: QJR73_11090.

The pathway described above: Phenylalanine, tyrosine and tryptophan biosynthesis - Lachnoanaerobaculum gingivalis
KEGG pathway lgg00400
Class: Metabolism > Amino acid metabolism

Modules complete in this genome:
* Tryptophan biosynthesis, chorismate => tryptophan (M00023)
